Pentose phosphate pathway in Fibrella aestuarina BUZ 2

Class: Carbohydrate degradation. Proteins placed by automatic annotation (unreviewed entries).

Sub-pathway: D-glyceraldehyde 3-phosphate and beta-D-fructose 6-phosphate from D-ribose 5-phosphate and D-xylulose 5-phosphate (non-oxidative stage)
Step 2 of 3: transaldolase (EC 2.2.1.2). Genes: talA (FAES_0345, I0K2K5), tal (FAES_2938, I0K9Z4)
  D-sedoheptulose 7-phosphate + D-glyceraldehyde 3-phosphate = D-erythrose 4-phosphate + beta-D-fructose 6-phosphate [RHEA:17053]

Sub-pathway: D-ribulose 5-phosphate from D-glucose 6-phosphate (oxidative stage)
Step 1 of 3: glucose-6-phosphate dehydrogenase (NADP(+)) (EC 1.1.1.49); glucose-6-phosphate dehydrogenase [NAD(P)(+)] (EC 1.1.1.363). Genes: zwf (FAES_2925, I0K9Y1)
  D-glucose 6-phosphate + NADP(+) = 6-phospho-D-glucono-1,5-lactone + NADPH + H(+) [RHEA:15841]
Step 2 of 3: 6-phosphogluconolactonase (EC 3.1.1.31). Genes: pgl (FAES_2926, I0K9Y2)
  6-phospho-D-glucono-1,5-lactone + H2O = 6-phospho-D-gluconate + H(+) [RHEA:12556]
